Phosphonate and phosphinate metabolism - Lactiplantibacillus paraplantarum
KEGG pathway lpx00440
Organism: Lactiplantibacillus paraplantarum (Prokaryotes > Bacteria > Bacilli > Lactiplantibacillus)
Genes are placed on KEGG's reference pathway by orthology. The organism may not use every step.
Class: Metabolism > Metabolism of other amino acids

Natural products containing carbon-phosphorous bonds, so-called C-P compounds, are derivatives of phosphonate and phosphinate with substitution of alkyl group for hydrogen of phosphorus-hydrogen bonds. C-P compounds have been found in many organisms, but only protists and bacteria, mostly Actinobacteria, have biosynthetic capacity. A common reaction in the biosynthetic pathway is C-P bond forming reaction from phosphoenolpyruvate (PEP) to phosphonopyruvate (PnPy) catalyzed by PEP phosphomutase. 2-Aminoethylphosphonate (AEP) is the most abundant C-P compound in the natural world. AEP derivatives include phosphonoprotein, phosphonoglycan, and phosphonolipid. Other known C-P compounds are bioactive substances used in medicine (antibiotics) and agriculture (herbicide) such as fosfomycin, FR-33289, rhizocticin, and bialaphos.

Reactions
- Phosphonoacetaldehyde => Acetaldehyde. Phosphonoacetaldehyde + H2O <=> Acetaldehyde + Orthophosphate (R00747, EC 3.11.1.1). Catalysed by phosphonoacetaldehyde hydrolase: ASU28_04270.
- 2-Aminoethylphosphonate => Phosphonoacetaldehyde. 2-Aminoethylphosphonate + Pyruvate <=> Phosphonoacetaldehyde + L-Alanine (R04152, EC 2.6.1.37). Catalysed by 2-aminoethylphosphonate-pyruvate transaminase: ASU28_04265.
